AGORA2 Lactobacillus panis DSM 6035: Nucleotide salvage pathway
Organism: Lactobacillus panis DSM 6035
4 reactions and 6 genes.
Reactions are grouped by the subsystem they have in other AGORA2 strains.

reaction | equation | compartment | EC | gene rule | PMID
ADPT: Adenine Phosphoribosyltransferase | Adenine + 5-Phospho-alpha-D-ribose 1-diphosphate => AMP + Diphosphate | cytoplasm | 2.4.2.7, 2.4.2.8 | FD32_RS08320 | -
GUAPRT: Guanine Phosphoribosyltransferase | Guanine + 5-Phospho-alpha-D-ribose 1-diphosphate => GMP + Diphosphate | cytoplasm | 2.4.2.22, 2.4.2.7, 2.4.2.8 | FD32_RS03360 or FD32_RS05910 | -
HXPRT: Hypoxanthine Phosphoribosyltransferase (Hypoxanthine) | Hypoxanthine + 5-Phospho-alpha-D-ribose 1-diphosphate => IMP + Diphosphate | cytoplasm | 2.4.2.8 | FD32_RS03360 or FD32_RS05910 | -
UPPRT: uracil phosphoribosyltransferase | 5-Phospho-alpha-D-ribose 1-diphosphate + uracil => Diphosphate + UMP | cytoplasm | 2.4.2.9 | (FD32_RS06655 or FD32_RS03405 or FD32_RS06925) and (FD32_RS03405 or FD32_RS06925) | -

Genes: FD32_RS08320, FD32_RS03360, FD32_RS05910, FD32_RS06655, FD32_RS03405, FD32_RS06925